A KEGG organism pathway
Organism: Methylacidiphilum infernorum (Prokaryotes > Bacteria > Verrucomicrobiota > Methylacidiphilum)
Genes are placed on KEGG's reference pathway by orthology. The organism may not use every step.

[Genes]
* rfaG (Minf_2228): Glycosyltransferase [K03208]
* cysE (Minf_2477): Serine acetyltransferase [K00640; EC 2.3.1.30]

This pathway is Exopolysaccharide biosynthesis - Methylacidiphilum infernorum.
KEGG pathway min00543
Class: Metabolism > Glycan biosynthesis and metabolism
